MapMan bin: Multi-process regulation > phosphatidylinositol and inositol phosphate system > biosynthesis > phosphatidylinositol kinase activities > phosphatidylinositol 3-phosphate 5-kinase (FAB1)
Species: Phyllostachys edulis
Database: MapMan bin assignment (PLAZA 5.0)
Identifier: 27.5.1.4.4
Parent bin: Multi-process regulation > phosphatidylinositol and inositol phosphate system > biosynthesis > phosphatidylinositol kinase activities

Genes assigned to this bin (15):
PH02Gene36075 PH02Gene22542 PH02Gene41400 PH02Gene15388 PH02Gene27838 PH02Gene13802 PH02Gene32081 PH02Gene04420 PH02Gene31555 PH02Gene15040 PH02Gene03423 PH02Gene47430 PH02Gene15234 PH02Gene42534 PH02Gene05286
